One subsystem of Path2Models BMID000000140938, a genome-scale metabolic model of Paramecium tetraurelia strain d4-2: 2 reactions and 3 genes.
The model assigns no subsystems; reactions are grouped by the KEGG pathway of their KEGG reaction, so a group may be only a fragment of its pathway. Arrows are two-way because the pipeline did not curate directions.

- H(+) + UDP + beta-D-GalNAc-(1->4)-[alpha-Neu5Ac-(2->3)]-beta-D-Gal-(1->4)-beta-D-Glc-(1<->1')-Cer <=> UDP-N-acetyl-alpha-D-galactosamine + alpha-N-acetylneuraminyl-(2->3)-alpha-D-galactosyl-(1->4)-beta-D-glucosyl-(1<->1)-ceramide in the intracellular. (N-Acetylneuraminyl)-galactosylglucosylceramide N-acetylgalactosaminyltransferase (EC 2.4.1.165, 2.4.1.92), encoded by GSPATT00008123001 or GSPATT00008694001 or GSPATT00011804001.
- H2O + beta-D-GalNAc-(1->4)-[alpha-Neu5Ac-(2->3)]-beta-D-Gal-(1->4)-beta-D-Glc-(1<->1')-Cer <=> N-acetyl-D-galactosamine + alpha-N-acetylneuraminyl-(2->3)-alpha-D-galactosyl-(1->4)-beta-D-glucosyl-(1<->1)-ceramide in the intracellular. N-Acetyl-D-galactosaminyl-(N-acetylneuraminyl)-D-galactosyl-D- glucosylceramide N-acetylhexosaminohydrolase (EC 3.2.1.52), encoded by GSPATT00008123001 or GSPATT00008694001 or GSPATT00011804001.

Genes: GSPATT00008123001, GSPATT00008694001, GSPATT00011804001

Subsystem: Glycosphingolipid biosynthesis - ganglio series